Glycerolipid metabolism in Lelliottia amnigena
Subsystem of Lelliottia_amnigena_S18_bc18_testmultiplegenomes (TheMEMOLab/SalmonMicrobialGenomeAtlas_SMGA), a genome-scale metabolic model of Lelliottia amnigena. It holds 4 reactions and 10 genes.
The model file names no subsystems; reactions are grouped by the subsystem or pathway that their identifiers have in BiGG, VMH, KEGG or MetaCyc, so a group may be only a fragment of its pathway.

- ATP + Glycerol -> H+ + ADP + Glycerol 3-phosphate in the cytosol. ATP glycerol 3 phosphotransferase (EC 2.7.1.30), encoded by Lelliottia_amnigena_S18_bc18__testmultiplegenomes.RAST.CDS.2710 or Lelliottia_amnigena_S18_bc18__testmultiplegenomes.RAST.CDS.2711.
- Nicotinamide adenine dinucleotide + Glycerol <-> H+ + Nicotinamide adenine dinucleotide - reduced + Dihydroxyacetone in the cytosol. glycerol NAD plus 2 oxidoreductase (EC 1.1.1.6), encoded by Lelliottia_amnigena_S18_bc18__testmultiplegenomes.RAST.CDS.2692.
- ATP + Dihydroxyacetone -> H+ + ADP + Dihydroxyacetone phosphate in the cytosol. ATP glycerone phosphotransferase (EC 2.7.1.29), encoded by Lelliottia_amnigena_S18_bc18__testmultiplegenomes.RAST.CDS.2252.
- Nicotinamide adenine dinucleotide + Glycerol <-> H+ + Nicotinamide adenine dinucleotide - reduced + D-Glyceraldehyde in the cytosol. Glycerol NAD plus oxidoreductase (EC 1.1.1.-, 1.1.1.1, 1.1.1.21), encoded by Lelliottia_amnigena_S18_bc18__testmultiplegenomes.RAST.CDS.2251 or Lelliottia_amnigena_S18_bc18__testmultiplegenomes.RAST.CDS.4809 or Lelliottia_amnigena_S18_bc18__testmultiplegenomes.RAST.CDS.4808 or Lelliottia_amnigena_S18_bc18__testmultiplegenomes.RAST.CDS.477 or Lelliottia_amnigena_S18_bc18__testmultiplegenomes.RAST.CDS.3022 or Lelliottia_amnigena_S18_bc18__testmultiplegenomes.RAST.CDS.476.

Genes: Lelliottia_amnigena_S18_bc18__testmultiplegenomes.RAST.CDS.2710, Lelliottia_amnigena_S18_bc18__testmultiplegenomes.RAST.CDS.2711, Lelliottia_amnigena_S18_bc18__testmultiplegenomes.RAST.CDS.2252, Lelliottia_amnigena_S18_bc18__testmultiplegenomes.RAST.CDS.2692, Lelliottia_amnigena_S18_bc18__testmultiplegenomes.RAST.CDS.2251, Lelliottia_amnigena_S18_bc18__testmultiplegenomes.RAST.CDS.4809, Lelliottia_amnigena_S18_bc18__testmultiplegenomes.RAST.CDS.4808, Lelliottia_amnigena_S18_bc18__testmultiplegenomes.RAST.CDS.477, Lelliottia_amnigena_S18_bc18__testmultiplegenomes.RAST.CDS.3022, Lelliottia_amnigena_S18_bc18__testmultiplegenomes.RAST.CDS.476